EMBL GEMs Brevibacillus panacihumi W25: Glycerolipid metabolism
Organism: Brevibacillus panacihumi W25
3 reactions and 6 genes.
The model file names no subsystems; reactions are grouped by the subsystem or pathway that their identifiers have in BiGG, VMH, KEGG or MetaCyc, so a group may be only a fragment of its pathway.

- D-Glyceraldehyde + H+ + NADPH -> Glycerol + NADP+ in the cytosol. Alcohol dehydrogenase  glycerol  NADP (EC 1.1.1.72), encoded by WP_023556546.1.
- ATP + Dihydroxyacetone -> ADP + Dihydroxyacetone phosphate + H+ in the cytosol. Dihydroxyacetone kinase (EC 2.7.1.29), encoded by WP_023555427.1.
- D-Glyceraldehyde + H2O + NAD+ -> (R)-Glycerate + 2 H+ + NADH in the cytosol. D-Glyceraldehyde dehydrogenase (EC 1.2.1.3), encoded by WP_023555553.1 or WP_023558015.1 or WP_023558282.1 or WP_023559242.1.